Enzyme classification > EC_1 oxidoreductases > EC_1.2 oxidoreductase acting on aldehyde or oxo group of donor
Cucumis sativus L., MapMan bin assignment (PLAZA 5.0)

Identifier: 50.1.2
Parent bin: Enzyme classification > EC_1 oxidoreductases

Genes assigned to this bin (4):
CsaV3_4G005260, CsaV3_4G024200, CsaV3_4G028150, CsaV3_6G022360
